Organism: Oryza sativa aus subgroup

Inferred computationally, by protein orthology, from the curated rice pathway; names of forms and residue numbers follow that pathway's proteins.

Steps in order:

Step 1. phosphomethylpyrimidine kinase
Inputs: hydroxymethylpyrimidine phosphate + ATP
Outputs: 4-amino-5-hydroxymethyl-2-methylpyrimidine-pyrophosphate + ADP
Takes place in: cytosol
Catalysed by: Os12t0192500-02, phosphomethylpyrimidine kinase activity (EC 2.7.4.7)
Where:
  hydroxymethylpyrimidine phosphate = 4-amino-2-methyl-5-phosphooxymethylpyrimidine
  4-amino-5-hydroxymethyl-2-methylpyrimidine-pyrophosphate = 4-amino-2-methyl-5-diphosphooxymethylpyrimidine
Followed by: step 2

Step 2. thiamine-phosphate diphosphorylase
Inputs: 4-methyl-5-(beta-hydroxyethyl)thiazole phosphate + 4-amino-5-hydroxymethyl-2-methylpyrimidine-pyrophosphate
Outputs: TMP + PPi
Takes place in: cytosol
Catalysed by: Os12t0192500-02, thiamine-phosphate diphosphorylase activity (EC 2.5.1.3)
Where:
  4-methyl-5-(beta-hydroxyethyl)thiazole phosphate = 4-methyl-5-(2-phosphonooxyethyl)thiazole
  TMP = thiamine(1+) monophosphate

Members (1): Os12t0192500-02

Name of the pathway: Thiamine biosynthesis
Plant Reactome R-OKA-1119629; GO: thiamine biosynthetic process (GO:0009228)

Part of: Cofactor biosyntheses